Organism: Erwinia tasmaniensis Et1/99. Proteins placed by automatic annotation (unreviewed entries).

Sub-pathway: betaine aldehyde from choline (cytochrome c reductase route)
Step 1 of 1: choline dehydrogenase (EC 1.1.99.1). Genes: betA (ETA_17810, B2VEQ8)
  choline + A = betaine aldehyde + AH2 [RHEA:17433]

Sub-pathway: betaine from betaine aldehyde
Step 1 of 1: betaine-aldehyde dehydrogenase (EC 1.2.1.8). Genes: betB (ETA_17820, B2VER1)
  betaine aldehyde + NAD(+) + H2O = glycine betaine + NADH + 2 H(+) [RHEA:15305]
  betaine aldehyde + NADP(+) + H2O = glycine betaine + NADPH + 2 H(+) [RHEA:30067]

Not placed at a step:
Other members. Genes: betI (ETA_17830, B2VER2)

Pathway: betaine biosynthesis via choline pathway (amine and polyamine biosynthesis) in Erwinia tasmaniensis Et1/99.
